One subsystem of EMBL GEMs Desulfobacter postgatei 2ac9, a genome-scale metabolic model of Desulfobacter postgatei 2ac9: 39 reactions and 37 genes.
The model file names no subsystems; reactions are grouped by the subsystem or pathway that their identifiers have in BiGG, VMH, KEGG or MetaCyc, so a group may be only a fragment of its pathway.

1. 2 Phosphoglycolate transport inout via proton symport
   H+ [extracellular space] + 2-Phosphoglycolate [extracellular space] ⇌ 2-Phosphoglycolate [cytosol] + H+ [cytosol]

2. 4 aminobenzoate extracellular to cytosol
   4-Aminobenzoate [extracellular space] ⇌ 4-Aminobenzoate [cytosol]

3. Calcium efflux  via ABC system, EC 3.6.3, 3.6.3.8
   ATP [cytosol] + Calcium [cytosol] + H2O [cytosol] → ADP [cytosol] + H+ [cytosol] + Phosphate [cytosol] + Calcium [extracellular space]
   Genes: WP_004070449.1

4. Cadminum transport out via antiport
   Cadmium [cytosol] + H+ [extracellular space] + Potassium [extracellular space] → H+ [cytosol] + Potassium [cytosol] + Cadmium [extracellular space]
   Genes: WP_083843566.1

5. Cobalt (Co+2) transport via diffusion (extracellular to cytoplasm)
   Co2+ [cytosol] ⇌ Co2+ [extracellular space]
   Genes: WP_004071396.1

6. Copper export via ATPase, EC 3.6.3.4
   ATP [cytosol] + Cu2+ [cytosol] + H2O [cytosol] → ADP [cytosol] + H+ [cytosol] + Phosphate [cytosol] + Cu2+ [extracellular space]
   Genes: WP_004072343.1

7. Cytidine transport in via proton symport
   Cytidine [extracellular space] + H+ [extracellular space] → Cytidine [cytosol] + H+ [cytosol]

8. D-alanine transport via proton symport
   D-Alanine [extracellular space] + H+ [extracellular space] ⇌ D-Alanine [cytosol] + H+ [cytosol]

9. Iron (II) transport via ABC system
   ATP [cytosol] + H2O [cytosol] + Fe2+ [extracellular space] → ADP [cytosol] + Fe2+ [cytosol] + H+ [cytosol] + Phosphate [cytosol]
   Genes: WP_004071378.1 or WP_004075469.1 or (WP_004075466.1 and WP_004075469.1)

10. Formate transport in via proton symport
   Formate [extracellular space] + H+ [extracellular space] → Formate [cytosol] + H+ [cytosol]
   Genes: WP_004074367.1

11. D-fructose transport via PEP:Pyr PTS
   Phosphoenolpyruvate [cytosol] + D-Fructose [extracellular space] → D-Fructose 1-phosphate [cytosol] + Pyruvate [cytosol]
   Genes: WP_004071993.1 or WP_004073057.1

12. Fumarate reversible transport via symport
   Fumarate [extracellular space] + H+ [extracellular space] ⇌ Fumarate [cytosol] + H+ [cytosol]
   Genes: WP_004073740.1

13. Glucan transport via ATP transporter
   ATP [cytosol] + H2O [cytosol] + Beta-1,3/1,4-glucan (Barley, n=6, Glc beta1->3,4 Glc) [extracellular space] → ADP [cytosol] + H+ [cytosol] + Phosphate [cytosol] + Beta-1,3/1,4-glucan (Barley, n=6, Glc beta1->3,4 Glc) [cytosol]

14. Indoleacetaldehyde transport  extracellular
   Indole 3 acetaldehyde [cytosol] ⇌ Indole 3 acetaldehyde [extracellular space]

15. Inositol transport in via proton symport
   H+ [extracellular space] + Myo-Inositol [extracellular space] ⇌ H+ [cytosol] + Myo-Inositol [cytosol]

16. Potassium transport via uniport (facilitated diffusion)
   Potassium [extracellular space] → Potassium [cytosol]
   Genes: WP_004070979.1

17. L malate reversible transport via proton symport
   H+ [extracellular space] + L-Malate [extracellular space] ⇌ H+ [cytosol] + L-Malate [cytosol]
   Genes: WP_004073740.1

18. MAN1P transport inout via proton symport
   H+ [extracellular space] + D-Mannose 1-phosphate [extracellular space] ⇌ H+ [cytosol] + D-Mannose 1-phosphate [cytosol]

19. Magnesium transport in/out via permease (no H+)
   Magnesium [extracellular space] → Magnesium [cytosol]
   Genes: WP_004071396.1 or WP_004071956.1

20. NADH: quinone oxidoreductas, NQR-type
   4 H+ [cytosol] + Sodium [cytosol] + NADH [cytosol] + Ubiquinone-8 [cytosol] → NAD+ [cytosol] + Ubiquinol-8 [cytosol] + 3 H+ [periplasm] + Sodium [periplasm]
   Genes: WP_004070855.1 and WP_004070857.1 and WP_004070859.1 and WP_004070861.1 and WP_004070863.1 and WP_004070865.1

21. Ammonia ireversible transport (periplasm)
   H+ [periplasm] + Ammonium [periplasm] → H+ [cytosol] + Ammonium [cytosol]
   Genes: WP_004073418.1

22. Nitrite transport in via proton symport, reversible
   H+ [extracellular space] + Nitrite [extracellular space] ⇌ H+ [cytosol] + Nitrite [cytosol]

23. O-antigen unit (O5) translocase
   H+ [periplasm] + Undecaprenyl diphosphate galactose-rhamnose-mannose-abequose-acetyl [cytosol] → H+ [cytosol] + Undecaprenyl diphosphate galactose-rhamnose-mannose-abequose-acetyl [periplasm]

24. O-antigen unit (O5) translocase
   Undecaprenyl diphosphate galactose-rhamnose-mannose-abequose-acetyl [periplasm] → Undecaprenyl diphosphate galactose-rhamnose-mannose-abequose-acetyl [extracellular space]

25. Octadecanoate transport via proton symport
   H+ [periplasm] + Octadecanoate (n-C18:0) [periplasm] → H+ [cytosol] + Octadecanoate (n-C18:0) [cytosol]
   Genes: WP_004072422.1

26. Octadecenoate transport via proton symport
   H+ [periplasm] + Octadecenoate (n-C18:1) [periplasm] → H+ [cytosol] + Octadecenoate (n-C18:1) [cytosol]
   Genes: WP_004072422.1

27. Pdima translocase
   Phthiocerol dimycocerosate A (Mtb) [cytosol] → Phthiocerol dimycocerosate A (Mtb) [extracellular space]

28. Phosphate transport via ABC system, EC 3.6.3.27
   ATP [cytosol] + H2O [cytosol] + Phosphate [extracellular space] → ADP [cytosol] + H+ [cytosol] + 2 Phosphate [cytosol]
   Genes: WP_004075052.1

29. Phosphate transport in/out via three Na+ symporter
   3 Sodium [extracellular space] + Phosphate [extracellular space] → 3 Sodium [cytosol] + Phosphate [cytosol]
   Genes: WP_004073449.1

30. L-proline transport via ABC system
   ATP [cytosol] + H2O [cytosol] + L-Proline [extracellular space] → ADP [cytosol] + H+ [cytosol] + Phosphate [cytosol] + L-Proline [cytosol]
   Genes: WP_004073343.1 and WP_004073344.1 and WP_004073345.1

31. Putrescine transport via ABC system, EC 3.6.3.31
   ATP [cytosol] + H2O [cytosol] + Putrescine [extracellular space] → ADP [cytosol] + H+ [cytosol] + Phosphate [cytosol] + Putrescine [cytosol]
   Genes: WP_004072906.1 and WP_004072907.1 and WP_004072909.1 and WP_040016271.1

32. Agmatine/putrescine antiporter (periplasm)
   Putrescine [cytosol] + Agmatine [periplasm] ⇌ Agmatine [cytosol] + Putrescine [periplasm]

33. Ferredoxin:NAD oxidoreductase ( 2 protons traslocation)
   3 H+ [cytosol] + NAD+ [cytosol] + Ferredoxin (reduced form 4:2) [cytosol] → NADH [cytosol] + 2 H+ [extracellular space] + Ferredoxin (oxidized form 4:2) [cytosol]
   Genes: WP_004073279.1 and WP_004073280.1 and WP_004073299.1 and WP_004073300.1 and WP_004073301.1 and WP_004073304.1

34. Sulfate transport in via proton symport
   H+ [extracellular space] + Sulfate [extracellular space] → H+ [cytosol] + Sulfate [cytosol]
   Genes: WP_004073660.1

35. Spermidine transport via ABC system, EC 3.6.3.31
   ATP [cytosol] + H2O [cytosol] + Spermidine [extracellular space] → ADP [cytosol] + H+ [cytosol] + Phosphate [cytosol] + Spermidine [cytosol]
   Genes: WP_004072906.1 and WP_004072907.1 and WP_004072909.1 and WP_040016271.1

36. Sulfur diffusion
   Sulfur [extracellular space] ⇌ Sulfur [cytosol]
   Genes: none (spontaneous)

37. Thymidine transport in via proton symport
   H+ [extracellular space] + Thymidine [extracellular space] → H+ [cytosol] + Thymidine [cytosol]

38. Urate permease
   H+ [extracellular space] + Urate [extracellular space] ⇌ H+ [cytosol] + Urate [cytosol]

39. Zinc transport out via antiport
   Zinc [cytosol] + H+ [extracellular space] + Potassium [extracellular space] → H+ [cytosol] + Potassium [cytosol] + Zinc [extracellular space]
   Genes: WP_083843566.1

Subsystem: Transport